Transport, extracellular in Photobacterium phosphoreum (part 2 of 2)
Subsystem of Photobacterium_phosphoreum_MAG_02_testmultiplegenomes (TheMEMOLab/SalmonMicrobialGenomeAtlas_SMGA), a genome-scale metabolic model of Photobacterium phosphoreum. It holds 126 reactions and 185 genes.

65. D-mannose transport via PEP:Pyr PTS
   D-Mannose [extracellular space] + Phosphoenolpyruvate [cytosol] -> D-Mannose 6-phosphate [cytosol] + Pyruvate [cytosol]
   Genes: (Photobacterium_phosphoreum_MAG_02__testmultiplegenomes.RAST.CDS.436 or Photobacterium_phosphoreum_MAG_02__testmultiplegenomes.RAST.CDS.1054) or Photobacterium_phosphoreum_MAG_02__testmultiplegenomes.RAST.CDS.426 or Photobacterium_phosphoreum_MAG_02__testmultiplegenomes.RAST.CDS.426 or Photobacterium_phosphoreum_MAG_02__testmultiplegenomes.RAST.CDS.426

66. Melibiose transport in via symport, reversible
   H+ [extracellular space] + Melibiose [extracellular space] <-> H+ [cytosol] + Melibiose [cytosol]
   Genes: Photobacterium_phosphoreum_MAG_02__testmultiplegenomes.RAST.CDS.106 or Photobacterium_phosphoreum_MAG_02__testmultiplegenomes.RAST.CDS.1733

67. D-methionine transport via ABC system
   ATP [cytosol] + H2O [cytosol] + D-Methionine [extracellular space] -> ADP [cytosol] + H+ [cytosol] + D-Methionine [cytosol] + phosphate [cytosol]
   Genes: Photobacterium_phosphoreum_MAG_02__testmultiplegenomes.RAST.CDS.1525 and Photobacterium_phosphoreum_MAG_02__testmultiplegenomes.RAST.CDS.1526

68. L-methionine S-oxide transport via ABC system
   ATP [cytosol] + H2O [cytosol] + L-Methionine Sulfoxide [extracellular space] -> ADP [cytosol] + H+ [cytosol] + L-Methionine Sulfoxide [cytosol] + phosphate [cytosol]
   Genes: Photobacterium_phosphoreum_MAG_02__testmultiplegenomes.RAST.CDS.1525 and Photobacterium_phosphoreum_MAG_02__testmultiplegenomes.RAST.CDS.1526

69. L-methionine R-oxide transport via ABC system
   ATP [cytosol] + H2O [cytosol] + L-methionine-R-sulfoxide [extracellular space] -> ADP [cytosol] + H+ [cytosol] + L-methionine-R-sulfoxide [cytosol] + phosphate [cytosol]
   Genes: Photobacterium_phosphoreum_MAG_02__testmultiplegenomes.RAST.CDS.1525 and Photobacterium_phosphoreum_MAG_02__testmultiplegenomes.RAST.CDS.1526

70. L-methionine transport via ABC system
   ATP [cytosol] + H2O [cytosol] + L-methionine [extracellular space] -> ADP [cytosol] + H+ [cytosol] + L-methionine [cytosol] + phosphate [cytosol]
   Genes: (Photobacterium_phosphoreum_MAG_02__testmultiplegenomes.RAST.CDS.1525 and Photobacterium_phosphoreum_MAG_02__testmultiplegenomes.RAST.CDS.1526) or (Photobacterium_phosphoreum_MAG_02__testmultiplegenomes.RAST.CDS.4660 or Photobacterium_phosphoreum_MAG_02__testmultiplegenomes.RAST.CDS.197)

71. mannitol transport via PEP:Pyr PTS
   D-Mannitol [extracellular space] + Phosphoenolpyruvate [cytosol] -> D-Mannitol 1-phosphate [cytosol] + Pyruvate [cytosol]
   Genes: Photobacterium_phosphoreum_MAG_02__testmultiplegenomes.RAST.CDS.1054 or Photobacterium_phosphoreum_MAG_02__testmultiplegenomes.RAST.CDS.436

72. manganese transport via ABC system, EC 3.6.3.35
   ATP [cytosol] + H2O [cytosol] + Mn2+ [extracellular space] -> ADP [cytosol] + H+ [cytosol] + Mn2+ [cytosol] + phosphate [cytosol]
   Genes: Photobacterium_phosphoreum_MAG_02__testmultiplegenomes.RAST.CDS.326 and Photobacterium_phosphoreum_MAG_02__testmultiplegenomes.RAST.CDS.328 and Photobacterium_phosphoreum_MAG_02__testmultiplegenomes.RAST.CDS.325 and Photobacterium_phosphoreum_MAG_02__testmultiplegenomes.RAST.CDS.327

73. manganese transport in via proton symport
   H+ [extracellular space] + Mn2+ [extracellular space] -> H+ [cytosol] + Mn2+ [cytosol]
   Genes: Photobacterium_phosphoreum_MAG_02__testmultiplegenomes.RAST.CDS.3483

74. sodium transport out via proton antiport
   H+ [extracellular space] + Sodium [cytosol] -> H+ [cytosol] + Sodium [extracellular space]
   Genes: Photobacterium_phosphoreum_MAG_02__testmultiplegenomes.RAST.CDS.3642 or Photobacterium_phosphoreum_MAG_02__testmultiplegenomes.RAST.CDS.1853 or Photobacterium_phosphoreum_MAG_02__testmultiplegenomes.RAST.CDS.4362 or Photobacterium_phosphoreum_MAG_02__testmultiplegenomes.RAST.CDS.4362 or Photobacterium_phosphoreum_MAG_02__testmultiplegenomes.RAST.CDS.2902 or Photobacterium_phosphoreum_MAG_02__testmultiplegenomes.RAST.CDS.978 or Photobacterium_phosphoreum_MAG_02__testmultiplegenomes.RAST.CDS.2543 or Photobacterium_phosphoreum_MAG_02__testmultiplegenomes.RAST.CDS.4434 or Photobacterium_phosphoreum_MAG_02__testmultiplegenomes.RAST.CDS.2641 or Photobacterium_phosphoreum_MAG_02__testmultiplegenomes.RAST.CDS.2639 or Photobacterium_phosphoreum_MAG_02__testmultiplegenomes.RAST.CDS.2642 or Photobacterium_phosphoreum_MAG_02__testmultiplegenomes.RAST.CDS.2640 or Photobacterium_phosphoreum_MAG_02__testmultiplegenomes.RAST.CDS.922 or Photobacterium_phosphoreum_MAG_02__testmultiplegenomes.RAST.CDS.3856 or Photobacterium_phosphoreum_MAG_02__testmultiplegenomes.RAST.CDS.903

75. Transport of Ammonium ion
   Ammonium [extracellular space] <-> Ammonium [cytosol]

76. NADH:flavorubredoxin oxidoreductase, reversible
   H+ + NADH + 2 Nitric oxide <-> H2O + Nitrous oxide + NAD+  (cytosol)
   Genes: Photobacterium_phosphoreum_MAG_02__testmultiplegenomes.RAST.CDS.1065

77. nickel transport via ABC system, EC 3.6.3.24
   ATP [cytosol] + H2O [cytosol] + nickel [extracellular space] -> ADP [cytosol] + H+ [cytosol] + nickel [cytosol] + phosphate [cytosol]
   Genes: Photobacterium_phosphoreum_MAG_02__testmultiplegenomes.RAST.CDS.2430 or Photobacterium_phosphoreum_MAG_02__testmultiplegenomes.RAST.CDS.2190

78. NMN permease
   NMN [extracellular space] -> NMN [cytosol]
   Genes: Photobacterium_phosphoreum_MAG_02__testmultiplegenomes.RAST.CDS.4474

79. O2 transport in via diffusion
   O2 [extracellular space] -> O2 [cytosol]

80. Octadecanoate transport via proton symport
   H+ [extracellular space] + octadecanoate (n-C18:0) [extracellular space] -> H+ [cytosol] + octadecanoate (n-C18:0) [cytosol]
   Genes: Photobacterium_phosphoreum_MAG_02__testmultiplegenomes.RAST.CDS.234 or Photobacterium_phosphoreum_MAG_02__testmultiplegenomes.RAST.CDS.2963 or Photobacterium_phosphoreum_MAG_02__testmultiplegenomes.RAST.CDS.2650 or Photobacterium_phosphoreum_MAG_02__testmultiplegenomes.RAST.CDS.2649 or Photobacterium_phosphoreum_MAG_02__testmultiplegenomes.RAST.CDS.2932

81. Lead (Pb+2) ABC transporter
   ATP [cytosol] + H2O [cytosol] + Lead [cytosol] -> ADP [cytosol] + H+ [cytosol] + Lead [extracellular space] + phosphate [cytosol]
   Genes: Photobacterium_phosphoreum_MAG_02__testmultiplegenomes.RAST.CDS.4326 or Photobacterium_phosphoreum_MAG_02__testmultiplegenomes.RAST.CDS.4745

82. L-phenylalanine reversible transport via proton symport
   H+ [extracellular space] + L-phenylalanine [extracellular space] <-> H+ [cytosol] + L-phenylalanine [cytosol]

83. phosphate transport via ABC system, EC 3.6.3.27
   ATP [cytosol] + H2O [cytosol] + phosphate [extracellular space] -> ADP [cytosol] + H+ [cytosol] + 2 phosphate [cytosol]
   Genes: (Photobacterium_phosphoreum_MAG_02__testmultiplegenomes.RAST.CDS.2460 or Photobacterium_phosphoreum_MAG_02__testmultiplegenomes.RAST.CDS.9 or Photobacterium_phosphoreum_MAG_02__testmultiplegenomes.RAST.CDS.2376) or (Photobacterium_phosphoreum_MAG_02__testmultiplegenomes.RAST.CDS.621 or Photobacterium_phosphoreum_MAG_02__testmultiplegenomes.RAST.CDS.2375) or (Photobacterium_phosphoreum_MAG_02__testmultiplegenomes.RAST.CDS.2373 or Photobacterium_phosphoreum_MAG_02__testmultiplegenomes.RAST.CDS.619) or (Photobacterium_phosphoreum_MAG_02__testmultiplegenomes.RAST.CDS.620 or Photobacterium_phosphoreum_MAG_02__testmultiplegenomes.RAST.CDS.2374)

84. PIt6b irreversible
   H+ [extracellular space] + phosphate [extracellular space] -> H+ [cytosol] + phosphate [cytosol]
   Genes: Photobacterium_phosphoreum_MAG_02__testmultiplegenomes.RAST.CDS.3236

85. PIt7ir
   3 Sodium [extracellular space] + phosphate [extracellular space] -> 3 Sodium [cytosol] + phosphate [cytosol]
   Genes: Photobacterium_phosphoreum_MAG_02__testmultiplegenomes.RAST.CDS.4433

86. Diphosphate export via proton symport
   H+ [cytosol] + Diphosphate [cytosol] -> H+ [extracellular space] + Diphosphate [extracellular space]
   Genes: Photobacterium_phosphoreum_MAG_02__testmultiplegenomes.RAST.CDS.3236

87. 3-phenylpropionate transport via proton symport, reversible
   H+ [extracellular space] + Phenylpropanoate [extracellular space] <-> H+ [cytosol] + Phenylpropanoate [cytosol]
   Genes: Photobacterium_phosphoreum_MAG_02__testmultiplegenomes.RAST.CDS.3553 or Photobacterium_phosphoreum_MAG_02__testmultiplegenomes.RAST.CDS.1290

88. L-proline transport via ABC system
   ATP [cytosol] + H2O [cytosol] + L-proline [extracellular space] -> ADP [cytosol] + H+ [cytosol] + phosphate [cytosol] + L-proline [cytosol]
   Genes: Photobacterium_phosphoreum_MAG_02__testmultiplegenomes.RAST.CDS.3173 or Photobacterium_phosphoreum_MAG_02__testmultiplegenomes.RAST.CDS.3174 or Photobacterium_phosphoreum_MAG_02__testmultiplegenomes.RAST.CDS.3175

89. Na+/Proline-L Symporter
   Sodium [extracellular space] + L-proline [extracellular space] -> Sodium [cytosol] + L-proline [cytosol]
   Genes: Photobacterium_phosphoreum_MAG_02__testmultiplegenomes.RAST.CDS.1328 or Photobacterium_phosphoreum_MAG_02__testmultiplegenomes.RAST.CDS.4090

90. Putrescine-ABC transport, EC 3.6.3.31
   ATP [cytosol] + H2O [cytosol] + Putrescine [extracellular space] -> ADP [cytosol] + H+ [cytosol] + phosphate [cytosol] + Putrescine [cytosol]
   Genes: Photobacterium_phosphoreum_MAG_02__testmultiplegenomes.RAST.CDS.4012 or (Photobacterium_phosphoreum_MAG_02__testmultiplegenomes.RAST.CDS.4174 or Photobacterium_phosphoreum_MAG_02__testmultiplegenomes.RAST.CDS.3637 or Photobacterium_phosphoreum_MAG_02__testmultiplegenomes.RAST.CDS.4011) or Photobacterium_phosphoreum_MAG_02__testmultiplegenomes.RAST.CDS.4014 or Photobacterium_phosphoreum_MAG_02__testmultiplegenomes.RAST.CDS.4013

91. putrescine transport in via proton symport
   H+ [extracellular space] + Putrescine [extracellular space] -> H+ [cytosol] + Putrescine [cytosol]
   Genes: Photobacterium_phosphoreum_MAG_02__testmultiplegenomes.RAST.CDS.281 or Photobacterium_phosphoreum_MAG_02__testmultiplegenomes.RAST.CDS.2217 or Photobacterium_phosphoreum_MAG_02__testmultiplegenomes.RAST.CDS.3840 or Photobacterium_phosphoreum_MAG_02__testmultiplegenomes.RAST.CDS.2220 or Photobacterium_phosphoreum_MAG_02__testmultiplegenomes.RAST.CDS.672

92. riboflavin transport in via proton symport reversible
   H+ [extracellular space] + Riboflavin [extracellular space] <-> H+ [cytosol] + Riboflavin [cytosol]

93. D-ribose transport via ABC system, EC 3.6.3.17
   ATP [cytosol] + H2O [cytosol] + D-ribose [extracellular space] -> ADP [cytosol] + H+ [cytosol] + phosphate [cytosol] + D-ribose [cytosol]
   Genes: Photobacterium_phosphoreum_MAG_02__testmultiplegenomes.RAST.CDS.4142

94. salicin transport via PEP:Pyr PTS
   Phosphoenolpyruvate [cytosol] + Salicin [extracellular space] -> Pyruvate [cytosol] + Salicin 6-phosphate [cytosol]
   Genes: Photobacterium_phosphoreum_MAG_02__testmultiplegenomes.RAST.CDS.1054 or Photobacterium_phosphoreum_MAG_02__testmultiplegenomes.RAST.CDS.436

95. D sorbitol transport via PEPPyr PTS
   Phosphoenolpyruvate [cytosol] + D-glucitol [extracellular space] -> Pyruvate [cytosol] + D-Sorbitol 6-phosphate [cytosol]
   Genes: Photobacterium_phosphoreum_MAG_02__testmultiplegenomes.RAST.CDS.436 or Photobacterium_phosphoreum_MAG_02__testmultiplegenomes.RAST.CDS.1054

96. L-serine reversible transport via proton symport
   H+ [extracellular space] + L-serine [extracellular space] <-> H+ [cytosol] + L-serine [cytosol]
   Genes: Photobacterium_phosphoreum_MAG_02__testmultiplegenomes.RAST.CDS.1632 or Photobacterium_phosphoreum_MAG_02__testmultiplegenomes.RAST.CDS.867 or Photobacterium_phosphoreum_MAG_02__testmultiplegenomes.RAST.CDS.3075 or Photobacterium_phosphoreum_MAG_02__testmultiplegenomes.RAST.CDS.663 or Photobacterium_phosphoreum_MAG_02__testmultiplegenomes.RAST.CDS.4758

97. Siroheme transport via ABC system
   ATP [cytosol] + H2O [cytosol] + Siroheme [extracellular space] -> ADP [cytosol] + H+ [cytosol] + phosphate [cytosol] + Siroheme [cytosol]

98. sulfate transport in via proton symport
   H+ [extracellular space] + sulfate [extracellular space] <-> H+ [cytosol] + sulfate [cytosol]
   Genes: Photobacterium_phosphoreum_MAG_02__testmultiplegenomes.RAST.CDS.3388 or Photobacterium_phosphoreum_MAG_02__testmultiplegenomes.RAST.CDS.3712 or Photobacterium_phosphoreum_MAG_02__testmultiplegenomes.RAST.CDS.1636

99. spermidine transport via ABC system, EC 3.6.3.31
   ATP [cytosol] + H2O [cytosol] + Spermidine [extracellular space] -> ADP [cytosol] + H+ [cytosol] + phosphate [cytosol] + Spermidine [cytosol]
   Genes: Photobacterium_phosphoreum_MAG_02__testmultiplegenomes.RAST.CDS.4012 or (Photobacterium_phosphoreum_MAG_02__testmultiplegenomes.RAST.CDS.4011 or Photobacterium_phosphoreum_MAG_02__testmultiplegenomes.RAST.CDS.3637 or Photobacterium_phosphoreum_MAG_02__testmultiplegenomes.RAST.CDS.4174) or Photobacterium_phosphoreum_MAG_02__testmultiplegenomes.RAST.CDS.4014 or Photobacterium_phosphoreum_MAG_02__testmultiplegenomes.RAST.CDS.4013

100. Succintate transport via proton symport (3 H)
   3 H+ [extracellular space] + Succinate [extracellular space] -> 3 H+ [cytosol] + Succinate [cytosol]
   Genes: Photobacterium_phosphoreum_MAG_02__testmultiplegenomes.RAST.CDS.3709 or Photobacterium_phosphoreum_MAG_02__testmultiplegenomes.RAST.CDS.1286

101. succinate transport via proton symport
   H+ [extracellular space] + Succinate [extracellular space] <-> H+ [cytosol] + Succinate [cytosol]

102. sucrose transport via PEP:Pyr PTS
   Phosphoenolpyruvate [cytosol] + Sucrose [extracellular space] -> Pyruvate [cytosol] + Sucrose 6-phosphate [cytosol]
   Genes: Photobacterium_phosphoreum_MAG_02__testmultiplegenomes.RAST.CDS.1054 or Photobacterium_phosphoreum_MAG_02__testmultiplegenomes.RAST.CDS.436

103. sulfate transport via ABC system, EC 3.6.3.25
   ATP [cytosol] + H2O [cytosol] + sulfate [extracellular space] -> ADP [cytosol] + H+ [cytosol] + phosphate [cytosol] + sulfate [cytosol]
   Genes: Photobacterium_phosphoreum_MAG_02__testmultiplegenomes.RAST.CDS.432

104. thiamine transport via ABC system
   ATP [cytosol] + H2O [cytosol] + Thiamin [extracellular space] -> ADP [cytosol] + H+ [cytosol] + phosphate [cytosol] + Thiamin [cytosol]
   Genes: Photobacterium_phosphoreum_MAG_02__testmultiplegenomes.RAST.CDS.3265 and Photobacterium_phosphoreum_MAG_02__testmultiplegenomes.RAST.CDS.3264 and Photobacterium_phosphoreum_MAG_02__testmultiplegenomes.RAST.CDS.3266

105. trehalose transport via PEP:Pyr PTS, EC 2.7.1.69
   Phosphoenolpyruvate [cytosol] + Trehalose [extracellular space] -> Pyruvate [cytosol] + alpha,alpha-Trehalose 6-phosphate [cytosol]
   Genes: Photobacterium_phosphoreum_MAG_02__testmultiplegenomes.RAST.CDS.436 or Photobacterium_phosphoreum_MAG_02__testmultiplegenomes.RAST.CDS.1054

106. L-tryptophan reversible transport via proton symport
   H+ [extracellular space] + L-tryptophan [extracellular space] <-> H+ [cytosol] + L-tryptophan [cytosol]
   Genes: Photobacterium_phosphoreum_MAG_02__testmultiplegenomes.RAST.CDS.1519

107. Tetradecanoate transport via proton symport
   H+ [extracellular space] + tetradecanoate (n-C14:0) [extracellular space] -> H+ [cytosol] + tetradecanoate (n-C14:0) [cytosol]
   Genes: Photobacterium_phosphoreum_MAG_02__testmultiplegenomes.RAST.CDS.234 or Photobacterium_phosphoreum_MAG_02__testmultiplegenomes.RAST.CDS.2650 or Photobacterium_phosphoreum_MAG_02__testmultiplegenomes.RAST.CDS.2963 or Photobacterium_phosphoreum_MAG_02__testmultiplegenomes.RAST.CDS.2932 or Photobacterium_phosphoreum_MAG_02__testmultiplegenomes.RAST.CDS.2649

108. L-tyrosine reversible transport via proton symport
   H+ [extracellular space] + L-tyrosine [extracellular space] <-> H+ [cytosol] + L-tyrosine [cytosol]
   Genes: Photobacterium_phosphoreum_MAG_02__testmultiplegenomes.RAST.CDS.3583 or Photobacterium_phosphoreum_MAG_02__testmultiplegenomes.RAST.CDS.3836 or Photobacterium_phosphoreum_MAG_02__testmultiplegenomes.RAST.CDS.2382

109. uracil transport in via proton symport
   H+ [extracellular space] + uracil [extracellular space] -> H+ [cytosol] + uracil [cytosol]
   Genes: Photobacterium_phosphoreum_MAG_02__testmultiplegenomes.RAST.CDS.1845 or Photobacterium_phosphoreum_MAG_02__testmultiplegenomes.RAST.CDS.1845

110. L-valine reversible transport via proton symport
   H+ [extracellular space] + L-valine [extracellular space] <-> H+ [cytosol] + L-valine [cytosol]

111. xanthine transport in via proton symport
   H+ [extracellular space] + Xanthine [extracellular space] -> H+ [cytosol] + Xanthine [cytosol]
   Genes: (Photobacterium_phosphoreum_MAG_02__testmultiplegenomes.RAST.CDS.2428 or Photobacterium_phosphoreum_MAG_02__testmultiplegenomes.RAST.CDS.727) or Photobacterium_phosphoreum_MAG_02__testmultiplegenomes.RAST.CDS.727

112. D-Xylose Reversible Transport
   aldehydo-D-xylose [extracellular space] <-> aldehydo-D-xylose [cytosol]
   Genes: Photobacterium_phosphoreum_MAG_02__testmultiplegenomes.RAST.CDS.2775

113. zinc transport via ABC system, EC 3.6.3.5
   ATP [cytosol] + H2O [cytosol] + Zinc [extracellular space] -> ADP [cytosol] + H+ [cytosol] + phosphate [cytosol] + Zinc [cytosol]
   Genes: (Photobacterium_phosphoreum_MAG_02__testmultiplegenomes.RAST.CDS.1566 or Photobacterium_phosphoreum_MAG_02__testmultiplegenomes.RAST.CDS.2709) or (Photobacterium_phosphoreum_MAG_02__testmultiplegenomes.RAST.CDS.2708 or Photobacterium_phosphoreum_MAG_02__testmultiplegenomes.RAST.CDS.1568) or (Photobacterium_phosphoreum_MAG_02__testmultiplegenomes.RAST.CDS.950 and (Photobacterium_phosphoreum_MAG_02__testmultiplegenomes.RAST.CDS.2707 or Photobacterium_phosphoreum_MAG_02__testmultiplegenomes.RAST.CDS.1567))

114. Active Transport
   Sodium [extracellular space] + (R)-Pantothenate [extracellular space] <-> Sodium [cytosol] + (R)-Pantothenate [cytosol]
   Genes: Photobacterium_phosphoreum_MAG_02__testmultiplegenomes.RAST.CDS.1050 or Photobacterium_phosphoreum_MAG_02__testmultiplegenomes.RAST.CDS.1296

115. Major Facilitator (Mfs) Tcdb:2.A.18.6.3
   L-glutamate [extracellular space] + Sodium [extracellular space] -> L-glutamate [cytosol] + Sodium [cytosol]
   Genes: Photobacterium_phosphoreum_MAG_02__testmultiplegenomes.RAST.CDS.3816 or Photobacterium_phosphoreum_MAG_02__testmultiplegenomes.RAST.CDS.1413 or Photobacterium_phosphoreum_MAG_02__testmultiplegenomes.RAST.CDS.4763 or Photobacterium_phosphoreum_MAG_02__testmultiplegenomes.RAST.CDS.3700

116. Lysine/Cadaverine antiporter
   1,5-Diaminopentane [cytosol] + H+ [extracellular space] + L-lysine [extracellular space] <-> 1,5-Diaminopentane [extracellular space] + H+ [cytosol] + L-lysine [cytosol]
   Genes: Photobacterium_phosphoreum_MAG_02__testmultiplegenomes.RAST.CDS.2146

117. L-lysine transport out via proton antiport reversible
   H+ [extracellular space] + L-lysine [cytosol] <-> H+ [cytosol] + L-lysine [extracellular space]
   Genes: Photobacterium_phosphoreum_MAG_02__testmultiplegenomes.RAST.CDS.862

118. Copper transport via ABC system, EC 3.6.3.4
   ATP [cytosol] + Cu2+ [extracellular space] + H2O [cytosol] -> ADP [cytosol] + Cu2+ [cytosol] + H+ [cytosol] + phosphate [cytosol]
   Genes: Photobacterium_phosphoreum_MAG_02__testmultiplegenomes.RAST.CDS.4326 or Photobacterium_phosphoreum_MAG_02__testmultiplegenomes.RAST.CDS.4745 or Photobacterium_phosphoreum_MAG_02__testmultiplegenomes.RAST.CDS.3372

119. Copper export via ATPase, EC 3.6.3, 3.6.3.4
   ATP [cytosol] + Cu2+ [cytosol] + H2O [cytosol] -> ADP [cytosol] + Cu2+ [extracellular space] + H+ [cytosol] + phosphate [cytosol]
   Genes: Photobacterium_phosphoreum_MAG_02__testmultiplegenomes.RAST.CDS.3372 or Photobacterium_phosphoreum_MAG_02__testmultiplegenomes.RAST.CDS.4326 or Photobacterium_phosphoreum_MAG_02__testmultiplegenomes.RAST.CDS.4745

120. formate transport in via proton symport
   Formate [extracellular space] + H+ [extracellular space] <-> Formate [cytosol] + H+ [cytosol]
   Genes: Photobacterium_phosphoreum_MAG_02__testmultiplegenomes.RAST.CDS.4713

121. OxalateFormate antiporter
   Formate [cytosol] + oxalate(2-) [extracellular space] <-> Formate [extracellular space] + oxalate(2-) [cytosol]
   Genes: Photobacterium_phosphoreum_MAG_02__testmultiplegenomes.RAST.CDS.4764

122. potassium transport via uniport reversible (facilitated diffusion)
   potassium [extracellular space] <-> potassium [cytosol]

123. potassium proton antiporter irreversible
   H+ [extracellular space] + potassium [cytosol] -> H+ [cytosol] + potassium [extracellular space]
   Genes: Photobacterium_phosphoreum_MAG_02__testmultiplegenomes.RAST.CDS.834

124. potassium irreversible transport  via proton symport
   H+ [extracellular space] + potassium [extracellular space] -> H+ [cytosol] + potassium [cytosol]
   Genes: Photobacterium_phosphoreum_MAG_02__testmultiplegenomes.RAST.CDS.2559 or Photobacterium_phosphoreum_MAG_02__testmultiplegenomes.RAST.CDS.4133 or (Photobacterium_phosphoreum_MAG_02__testmultiplegenomes.RAST.CDS.2496 or Photobacterium_phosphoreum_MAG_02__testmultiplegenomes.RAST.CDS.2558)

125. magnesium transport via ABC system, EC 3.6.3.2
   ATP [cytosol] + H2O [cytosol] + magnesium [extracellular space] -> ADP [cytosol] + H+ [cytosol] + magnesium [cytosol] + phosphate [cytosol]

126. magnesium transport in/out via permease (no H+)
   magnesium [cytosol] <-> magnesium [extracellular space]
   Genes: Photobacterium_phosphoreum_MAG_02__testmultiplegenomes.RAST.CDS.1911 or Photobacterium_phosphoreum_MAG_02__testmultiplegenomes.RAST.CDS.2613